# Butanoate metabolism - Dehalogenimonas sp. WBC-2
KEGG pathway dew00650
Organism: Dehalogenimonas sp. WBC-2 (Prokaryotes > Bacteria > Chloroflexota > Dehalogenimonas)
The steps and any description are KEGG's general ones. This genome's genes are matched to them by orthology.
Class: Metabolism > Carbohydrate metabolism

## Reactions
* Pyruvate => (S)-2-Acetolactate. (S)-2-Acetolactate + CO2 <=> 2 Pyruvate (R00226, EC 2.2.1.6). Catalysed by acetolactate synthase I/II/III large subunit: DGWBC_0794; acetolactate synthase I/III small subunit: DGWBC_0795.
* Pyruvate => Acetyl-CoA. 2 Reduced ferredoxin + Acetyl-CoA + CO2 + 2 H+ <=> 2 Oxidized ferredoxin + Pyruvate + CoA (R01196, EC 1.2.7.1, 1.2.7.11). Catalysed by pyruvate ferredoxin oxidoreductase alpha subunit: DGWBC_1029; pyruvate ferredoxin oxidoreductase beta subunit: DGWBC_1028; pyruvate ferredoxin oxidoreductase delta subunit: DGWBC_1030; pyruvate ferredoxin oxidoreductase gamma subunit: DGWBC_1031; 2-oxoglutarate/2-oxoacid ferredoxin oxidoreductase subunit alpha: DGWBC_1276; 2-oxoglutarate/2-oxoacid ferredoxin oxidoreductase subunit beta: DGWBC_1275.
